EMBL GEMs Domibacillus antri XD80: Oxidative Phosphorylation
Organism: Domibacillus antri XD80
10 reactions and 15 genes.
The model file names no subsystems; reactions are grouped by the subsystem or pathway that their identifiers have in BiGG, VMH, KEGG or MetaCyc, so a group may be only a fragment of its pathway.

- Glycerol 3-phosphate + Ubiquinone-8 → Dihydroxyacetone phosphate + Ubiquinol-8 in the cytosol. Glycerol-3-phosphate dehydrogenase (ubiquinone-8), encoded by WP_075399539.1.
- Glycerol 3-phosphate + Menaquinone 8 → Dihydroxyacetone phosphate + Menaquinol 8 in the cytosol. Glycerol-3-phosphate dehydrogenase (menaquinone-8), encoded by WP_075399539.1.
- 2-Demethylmenaquinone 8 + Glycerol 3-phosphate → 2-Demethylmenaquinol 8 + Dihydroxyacetone phosphate in the cytosol. Glycerol-3-phosphate dehydrogenase (demethylmenaquinone-8) (EC 1.1.99.5), encoded by WP_075399539.1.
- L-Lactate + Ubiquinone-8 → Pyruvate + Ubiquinol-8 in the cytosol. L-Lactate dehydrogenase (ubiquinone) (EC 1.1.2.3), encoded by WP_075398362.1 and WP_075398363.1 and WP_075398364.1.
- L-Lactate + Menaquinone 8 → Menaquinol 8 + Pyruvate in the cytosol. L-Lactate dehydrogenase (menaquinone) (EC 1.1.2.3), encoded by WP_075398362.1 and WP_075398363.1 and WP_075398364.1.
- H+ + Menaquinone 8 + NADH → Menaquinol 8 + NAD+ in the cytosol. NADH dehydrogenase (menaquinone-8 & 0 protons), encoded by WP_075399701.1.
- H+ + NADPH + Ubiquinone-8 → NADP+ + Ubiquinol-8 in the cytosol. NADPH Quinone Reductase (Ubiquinone-8), encoded by WP_075397927.1.
- H+ + Menaquinone 8 + NADPH → Menaquinol 8 + NADP+ in the cytosol. NADPH Quinone Reductase (Menaquinone-8), encoded by WP_075399701.1.
- 5 H+ + 3 NADH + Nitrite → 2 H2O + 3 NAD+ + Ammonium in the cytosol. Nitrite Reductase (NADH) (EC 1.7.1.4), encoded by WP_075396743.1 and WP_075396744.1.
- H+ + NADPH + Oxidized thioredoxin → NADP+ + Reduced thioredoxin in the cytosol. Thioredoxin reductase (NADPH) (EC 1.8.1.9), encoded by WP_075396798.1 or WP_075397551.1 or WP_075397562.1 or WP_075398506.1 or WP_075398664.1 or WP_075399180.1 or WP_075399270.1.